AGORA2 Clostridium aerotolerans DSM 5434: Unassigned
Organism: Clostridium aerotolerans DSM 5434
4 reactions and 7 genes.

1. Oxaloacetate Decarboxylase, EC 1.1.1.38, 1.1.1.40, 4.1.1.-, 4.1.1.3
   H+ + Oxaloacetate -> CO2 + Pyruvate  (cytosol)
   Genes: T546_RS0111155 or (T546_RS0114385 or T546_RS0109640 or T546_RS24910 or T546_RS0100820)

2. ATP:(R)-Glycerate 3-Phosphotransferase Ec:2.7.1.31
   ATP + D-glycerate -> 3-Phospho-D-glycerate + ADP + H+  (cytosol)
   Genes: T546_RS0116025

3. Isocitrate:NADP+ Oxidoreductase (Decarboxylating) Ec:1.1.1.42
   Isocitrate + NADP+ <-> oxalatosuccinate(3-) + H+ + NADPH  (cytosol)
   Genes: T546_RS0114555

4. Oxalosuccinate:NADP+ Oxidoreductase (Decarboxylating) Ec:1.1.1.42
   oxalatosuccinate(3-) + H+ -> 2-Oxoglutarate + CO2  (cytosol)
   Genes: T546_RS0114555